2-deoxy-D-ribose 1-phosphate degradation in Seriola lalandi dorsalis

Class: Carbohydrate degradation. Proteins placed by automatic annotation (unreviewed entries).

Sub-pathway: D-glyceraldehyde 3-phosphate and acetaldehyde from 2-deoxy-alpha-D-ribose 1-phosphate
Step 2 of 2: deoxyribose-phosphate aldolase (EC 4.1.2.4). Genes: ENSSLDG00000013095.1 (A0A3B4XF91)
  2-deoxy-D-ribose 5-phosphate = D-glyceraldehyde 3-phosphate + acetaldehyde [RHEA:12821]
